Clusters of the STRING functional association network
Organism: Pseudomonas chlororaphis

Mixed, incl. Protein serine kinase activity, and Nicotinamide riboside transport: AKA24457.1, AKA24458.1, AKA24460.1, AKA24461.1, AKA24462.1
Mixed, incl. Aldo/keto reductase family, and Fatty acid beta-oxidation using acyl-CoA dehydrogenase: AKA24450.1, AKA24451.1, AKA24452.1, AKA24455.1, AKA24456.1
Mixed, incl. Lactone catabolic process: AKA24671.1, AKA24672.1, AKA24673.1, AKA24674.1, AKA24675.1, AKA24676.1
Helix_turn_helix, arabinose operon control protein, and Helix-turn-helix XRE-family like proteins: AKA21520.1, AKA21521.1, AKA21620.1, AKA21750.1, AKA21923.1, AKA22173.1, AKA22174.1, AKA22175.1, AKA22176.1, AKA22517.1, AKA22518.1, AKA22519.1, AKA22520.1, AKA22637.1, AKA22892.1, AKA22900.1, AKA22971.1, AKA23089.1, AKA23091.1, AKA23526.1, AKA23527.1, AKA23652.1, AKA24018.1, AKA24025.1, AKA24040.1, AKA24163.1, AKA24179.1, AKA24180.1, AKA24181.1, AKA24199.1, AKA24301.1, AKA24302.1, AKA24406.1, AKA24719.1, AKA24837.1, AKA24924.1, AKA24929.1, AKA25039.1, AKA25212.1, AKA25213.1, AKA25214.1, AKA25215.1, AKA25225.1, AKA25249.1, AKA25328.1, AKA25329.1, AKA25341.1, AKA25342.1, AKA25662.1, AKA25979.1, AKA26012.1, AKA26163.1, AKA26164.1, AKA26548.1, AKA26549.1, AKA26661.1, AKA26779.1
Helix_turn_helix, arabinose operon control protein, and Isochorismatase activity: AKA21750.1, AKA22173.1, AKA22174.1, AKA22175.1, AKA22176.1, AKA22517.1, AKA22518.1, AKA22519.1, AKA22520.1, AKA22637.1, AKA22892.1, AKA22900.1, AKA22971.1, AKA23089.1, AKA23091.1, AKA23526.1, AKA23527.1, AKA23652.1, AKA24018.1, AKA24025.1, AKA24040.1, AKA24163.1, AKA24179.1, AKA24180.1, AKA24181.1, AKA24199.1, AKA24406.1, AKA24719.1, AKA24837.1, AKA24929.1, AKA25212.1, AKA25213.1, AKA25214.1, AKA25215.1, AKA25225.1, AKA25249.1, AKA25328.1, AKA25329.1, AKA25341.1, AKA25342.1, AKA25662.1, AKA25979.1, AKA26012.1, AKA26548.1, AKA26549.1, AKA26779.1
Helix_turn_helix, arabinose operon control protein, and Isochorismatase activity: AKA21750.1, AKA22173.1, AKA22174.1, AKA22175.1, AKA22176.1, AKA22517.1, AKA22518.1, AKA22519.1, AKA22520.1, AKA22637.1, AKA22892.1, AKA22900.1, AKA22971.1, AKA23526.1, AKA23527.1, AKA23652.1, AKA24018.1, AKA24025.1, AKA24040.1, AKA24163.1, AKA24179.1, AKA24180.1, AKA24181.1, AKA24199.1, AKA24406.1, AKA24719.1, AKA24837.1, AKA24929.1, AKA25214.1, AKA25225.1, AKA25249.1, AKA25341.1, AKA25342.1, AKA25662.1, AKA25979.1, AKA26012.1, AKA26548.1, AKA26549.1, AKA26779.1
Helix_turn_helix, arabinose operon control protein: AKA21750.1, AKA22637.1, AKA22892.1, AKA22900.1, AKA22971.1, AKA23526.1, AKA23527.1, AKA23652.1, AKA24018.1, AKA24025.1, AKA24040.1, AKA24163.1, AKA24179.1, AKA24180.1, AKA24181.1, AKA24199.1, AKA24406.1, AKA24719.1, AKA24837.1, AKA24929.1, AKA25214.1, AKA25225.1, AKA25249.1, AKA25341.1, AKA25342.1, AKA25662.1, AKA25979.1, AKA26012.1, AKA26548.1, AKA26549.1, AKA26779.1
Helix_turn_helix, arabinose operon control protein: AKA21750.1, AKA22637.1, AKA22892.1, AKA22900.1, AKA22971.1, AKA23526.1, AKA23527.1, AKA23652.1, AKA24018.1, AKA24025.1, AKA24040.1, AKA24163.1, AKA24199.1, AKA24406.1, AKA24719.1, AKA24837.1, AKA24929.1, AKA25214.1, AKA25225.1, AKA25249.1, AKA25662.1, AKA25979.1, AKA26012.1, AKA26779.1
Helix_turn_helix, arabinose operon control protein: AKA21750.1, AKA22637.1, AKA22892.1, AKA22971.1, AKA23652.1, AKA24025.1, AKA24040.1, AKA24163.1, AKA24199.1, AKA24719.1, AKA24837.1, AKA24929.1, AKA25214.1, AKA25225.1, AKA25249.1, AKA25662.1, AKA25979.1, AKA26012.1, AKA26779.1
Helix_turn_helix, arabinose operon control protein: AKA21750.1, AKA22637.1, AKA22892.1, AKA22971.1, AKA23652.1, AKA24025.1, AKA24163.1, AKA24719.1, AKA24837.1, AKA24929.1, AKA25214.1, AKA25225.1, AKA25662.1, AKA26012.1
Helix_turn_helix, arabinose operon control protein: AKA21750.1, AKA22892.1, AKA24025.1, AKA24163.1, AKA24719.1, AKA25214.1, AKA25225.1, AKA26012.1
Mixed, incl. Cupin, and Response regulator receiver domain: AKA22637.1, AKA22971.1, AKA23652.1, AKA24837.1, AKA24929.1, AKA25662.1
Mixed, incl. AraC-like ligand binding domain, and Thiolester hydrolase activity: AKA25212.1, AKA25213.1, AKA25215.1, AKA25328.1, AKA25329.1
Helix-turn-helix XRE-family like proteins, and Actin binding: AKA21520.1, AKA21521.1, AKA21620.1, AKA21923.1, AKA24301.1, AKA24302.1, AKA24924.1, AKA25039.1, AKA26163.1, AKA26164.1, AKA26661.1
Cupin domain, and Actin binding: AKA21620.1, AKA24924.1, AKA25039.1, AKA26163.1, AKA26164.1, AKA26661.1
Mixed, incl. HxlR-like helix-turn-helix, and Long-chain fatty acyl-CoA binding: AKA21869.1, AKA21870.1, AKA23758.1, AKA23950.1, AKA24074.1, AKA24095.1, AKA24246.1, AKA24247.1, AKA24248.1, AKA24249.1, AKA24937.1, AKA24939.1, AKA24938.1, cobB-2, AKA25338.1, AKA25339.1, AKA25385.1, AKA26190.1, AKA26191.1, AKA26192.1, AKA26193.1, AKA26448.1
Mixed, incl. HxlR-like helix-turn-helix, and Peptidyl-lysine modification: AKA23758.1, AKA24074.1, AKA24095.1, AKA24937.1, AKA24939.1, AKA24938.1, cobB-2, AKA25385.1, AKA26190.1, AKA26191.1, AKA26192.1, AKA26193.1
HxlR-like helix-turn-helix: AKA23758.1, AKA24074.1, AKA24095.1, cobB-2, AKA25385.1
De novo AMP biosynthetic process, and Adenylosuccinate lyase C-terminus: purB, AKA23984.1, AKA23985.1, adk, purA
Mixed, incl. Long-chain fatty acyl-CoA binding, and Dienelactone hydrolase family: AKA23950.1, AKA24246.1, AKA24247.1, AKA24248.1, AKA24249.1, AKA26448.1
Mixed, incl. Metal ion transmembrane transporter activity, and Dyp-type peroxidase family: AKA21871.1, AKA21872.1, AKA21873.1, AKA21874.1, AKA22440.1, AKA22442.1, AKA22486.1, AKA22487.1, AKA22488.1, AKA22489.1, AKA22490.1, AKA22903.1, AKA22904.1, AKA22905.1, AKA23084.1, AKA23085.1, AKA23224.1, AKA23225.1, AKA23226.1, AKA23227.1, AKA23374.1, AKA23375.1, AKA23456.1, AKA23531.1, AKA23767.1, AKA23861.1, AKA23862.1, AKA23870.1, AKA23983.1, AKA23986.1, AKA24194.1, AKA24195.1, AKA24196.1, AKA24197.1, AKA24198.1, AKA24420.1, AKA24499.1, AKA24500.1, AKA24693.1, AKA24928.1, AKA24943.1, AKA25204.1, mntH, AKA25337.1, AKA25465.1, AKA25466.1, AKA26377.1, AKA26376.1, AKA26378.1, dapD, AKA26380.1, AKA26381.1
Mostly uncharacterized, incl. Dyp-type peroxidase family , and Iron ion transmembrane transporter activity: AKA22440.1, AKA22442.1, AKA22903.1, AKA22904.1, AKA22905.1, AKA23224.1, AKA23225.1, AKA23226.1, AKA23227.1, AKA23374.1, AKA23375.1, AKA23456.1, AKA23531.1, AKA23767.1, AKA23861.1, AKA23862.1, AKA23870.1, AKA23983.1, AKA23986.1, AKA24194.1, AKA24195.1, AKA24196.1, AKA24197.1, AKA24198.1, AKA24499.1, AKA24500.1, AKA24693.1, AKA24928.1, AKA24943.1, AKA25204.1, AKA25465.1, AKA25466.1
Mixed, incl. Dyp-type peroxidase family , and Iron ion transmembrane transporter activity: AKA22903.1, AKA22904.1, AKA22905.1, AKA23224.1, AKA23225.1, AKA23226.1, AKA23227.1, AKA23531.1, AKA23767.1, AKA23861.1, AKA23862.1, AKA23870.1, AKA23983.1, AKA23986.1, AKA24194.1, AKA24195.1, AKA24196.1, AKA24197.1, AKA24198.1, AKA24499.1, AKA24500.1, AKA24693.1, AKA24928.1, AKA24943.1, AKA25465.1, AKA25466.1
Mixed, incl. Dyp-type peroxidase family , and Iron ion transmembrane transporter activity: AKA23531.1, AKA23861.1, AKA23862.1, AKA23870.1, AKA23983.1, AKA23986.1, AKA24194.1, AKA24195.1, AKA24196.1, AKA24197.1, AKA24198.1, AKA24499.1, AKA24500.1, AKA24693.1, AKA24928.1, AKA24943.1, AKA25465.1, AKA25466.1
Mixed, incl. Serine hydrolase, and Methyltransferase domain: AKA23531.1, AKA24499.1, AKA24500.1, AKA24693.1, AKA24928.1, AKA24943.1
Dyp-type peroxidase family , and Imelysin: AKA23870.1, AKA24195.1, AKA24196.1, AKA24197.1, AKA24198.1
Mixed, incl. Fatty acid ligase activity, and Acylglycerol O-acyltransferase activity: AKA23224.1, AKA23225.1, AKA23226.1, AKA23227.1, AKA23767.1
Mixed, incl. Interstrand cross-link repair, and S-adenosylmethionine-dependent methyltransferase: AKA22440.1, AKA22442.1, AKA23374.1, AKA23375.1, AKA23456.1, AKA25204.1
Mixed, incl. Regulation of intracellular pH, and ArsC family: AKA21871.1, AKA21872.1, AKA21873.1, AKA21874.1, AKA22486.1, AKA22487.1, AKA22488.1, AKA22489.1, AKA22490.1, AKA23084.1, AKA23085.1, AKA24420.1, mntH, AKA25337.1, AKA26377.1, AKA26376.1, AKA26378.1, dapD, AKA26380.1, AKA26381.1
Mixed, incl. Regulation of intracellular pH, and Cobalt ion transport: AKA21871.1, AKA21872.1, AKA21873.1, AKA21874.1, AKA22486.1, AKA22487.1, AKA22488.1, AKA22489.1, AKA22490.1, AKA23084.1, AKA23085.1, AKA24420.1, mntH, AKA25337.1
De novo UMP biosynthetic process, and Dihydroorotase activity: AKA21493.1, pyrE, AKA21832.1, pyrB, pyrR, pyrC, pyrD, pyrF, carB, carA
Mixed, incl. Cobalt ion transport, and Manganese ion transport: AKA23084.1, AKA23085.1, AKA24420.1, mntH, AKA25337.1
Mixed, incl. Phosphoesterase family, and Bacterial regulatory proteins, gntR family: AKA22486.1, AKA22487.1, AKA22488.1, AKA22489.1, AKA22490.1
Carbamoyl-phosphate synthase (glutamine-hydrolyzing) activity, and Dihydroorotase activity: AKA21493.1, AKA21832.1, pyrB, carB, carA
Mixed, incl. ArsC family, and Regulation of intracellular pH: AKA26377.1, AKA26376.1, AKA26378.1, dapD, AKA26380.1, AKA26381.1
Mostly uncharacterized, incl. Non-homologous end-joining, and Glucose / Sorbosone dehydrogenase: AKA22484.1, AKA23073.1, AKA23074.1, AKA23075.1, AKA23076.1, AKA23202.1, AKA23203.1, AKA23289.1, AKA23290.1, AKA23291.1, AKA23452.1, AKA23519.1, AKA23520.1, AKA23521.1, AKA23522.1, AKA23616.1, AKA23623.1, AKA23624.1, AKA23708.1, AKA23709.1, AKA24103.1, AKA24375.1, AKA24376.1, AKA24377.1, AKA24390.1, AKA24577.1, AKA24578.1, ku, AKA24580.1, AKA24836.1, AKA25330.1, AKA25384.1, AKA26010.1, AKA26011.1, AKA26013.1, AKA26154.1, AKA26155.1, AKA26397.1, AKA26398.1, AKA26399.1, AKA26400.1, AKA27479.1, AKA27480.1
Mostly uncharacterized, incl. Non-homologous end-joining, and Glucose / Sorbosone dehydrogenase: AKA22484.1, AKA23073.1, AKA23074.1, AKA23075.1, AKA23076.1, AKA23202.1, AKA23203.1, AKA23452.1, AKA23519.1, AKA23520.1, AKA23521.1, AKA23522.1, AKA23616.1, AKA23623.1, AKA23624.1, AKA24103.1, AKA24375.1, AKA24376.1, AKA24377.1, AKA24390.1, AKA24577.1, AKA24578.1, ku, AKA24580.1, AKA24836.1, AKA25330.1, AKA25384.1, AKA26010.1, AKA26011.1, AKA26013.1, AKA26154.1, AKA26155.1, AKA26397.1, AKA26398.1, AKA26399.1, AKA26400.1, AKA27479.1, AKA27480.1
Mostly uncharacterized, incl. Non-homologous end-joining, and Glucose / Sorbosone dehydrogenase: AKA22484.1, AKA23202.1, AKA23203.1, AKA24103.1, AKA24375.1, AKA24376.1, AKA24377.1, AKA24390.1, AKA24577.1, AKA24578.1, ku, AKA24580.1, AKA25330.1, AKA26010.1, AKA26013.1, AKA26154.1, AKA26155.1, AKA26397.1, AKA26398.1, AKA26399.1, AKA26400.1, AKA27479.1, AKA27480.1
Mixed, incl. Non-homologous end-joining, and Glucose / Sorbosone dehydrogenase: AKA23202.1, AKA23203.1, AKA24103.1, AKA24375.1, AKA24376.1, AKA24377.1, AKA24390.1, AKA24577.1, AKA24578.1, ku, AKA24580.1, AKA26010.1, AKA26013.1, AKA26154.1, AKA26155.1, AKA27479.1, AKA27480.1
Mixed, incl. Non-homologous end-joining, and Glucose / Sorbosone dehydrogenase: AKA23202.1, AKA23203.1, AKA24103.1, AKA24390.1, AKA24577.1, AKA24578.1, ku, AKA24580.1, AKA26154.1, AKA26155.1, AKA27479.1, AKA27480.1
